Regulon: F511_10299 targets
Species: Dorcoceras hygrometricum
Database: PlantRegMap
Method: promoter scan with the factor's binding motif, no further support

Genes with the motif in their promoter (1835):
F511_00032, F511_00134, F511_00140, F511_00152, F511_00164, F511_00297, F511_00424, F511_00563, F511_00580, F511_00611, F511_00728, F511_00743, F511_00866, F511_00924, F511_00925, F511_01030, F511_01055, F511_01074, F511_01163, F511_01175, F511_01195, F511_01209, F511_01239, F511_01252, F511_01258,
F511_01259, F511_01392, F511_01476, F511_01525, F511_01577, F511_01620, F511_01627, F511_01787, F511_01849, F511_01860, F511_01894, F511_01913, F511_01927, F511_01930, F511_01962, F511_02001, F511_02002, F511_02014, F511_02127, F511_02132, F511_02201, F511_02209, F511_02212, F511_02220, F511_02243,
F511_02297, F511_02298, F511_02348, F511_02349, F511_02353, F511_02354, F511_02355, F511_02356, F511_02357, F511_02359, F511_02361, F511_02364, F511_02365, F511_02366, F511_02370, F511_02373, F511_02375, F511_02376, F511_02380, F511_02381, F511_02382, F511_02384, F511_02386, F511_02388, F511_02396,
F511_02399, F511_02400, F511_02407, F511_02408, F511_02409, F511_02415, F511_02416, F511_02417, F511_02422, F511_02423, F511_02424, F511_02425, F511_02441, F511_02476, F511_02506, F511_02540, F511_02566, F511_02570, F511_02610, F511_02645, F511_02652, F511_02658, F511_02743, F511_02814, F511_02854,
F511_03039, F511_03053, F511_03054, F511_03072, F511_03111, F511_03155, F511_03195, F511_03217, F511_03219, F511_03234, F511_03258, F511_03369, F511_03410, F511_03411, F511_03470, F511_03497, F511_03498, F511_03511, F511_03545, F511_03546, F511_03547, F511_03559, F511_03564, F511_03565, F511_03589,
F511_03603, F511_03613, F511_03622, F511_03647, F511_03680, F511_03707, F511_03735, F511_03763, F511_03815, F511_03919, F511_03983, F511_03985, F511_04013, F511_04058, F511_04064, F511_04066, F511_04099, F511_04111, F511_04143, F511_04200, F511_04218, F511_04287, F511_04294, F511_04295, F511_04305,
F511_04307, F511_04311, F511_04312, F511_04313, F511_04318, F511_04321, F511_04322, F511_04323, F511_04328, F511_04337, F511_04338, F511_04446, F511_04452, F511_04495, F511_04496, F511_04510, F511_04513, F511_04519, F511_04571, F511_04610, F511_04618, F511_04658, F511_04664, F511_04712, F511_04719,
F511_04723, F511_04742, F511_04744, F511_04764, F511_04775, F511_04777, F511_04809, F511_04816, F511_04825, F511_04867, F511_04896, F511_04920, F511_04935, F511_05026, F511_05036, F511_05118, F511_05124, F511_05140, F511_05199, F511_05234, F511_05278, F511_05303, F511_05311, F511_05322, F511_05326,
F511_05366, F511_05414, F511_05428, F511_05531, F511_05537, F511_05568, F511_05572, F511_05607, F511_05637, F511_05680, F511_05730, F511_05737, F511_05745, F511_05766, F511_05773, F511_05844, F511_05854, F511_05914, F511_05939, F511_05967, F511_06068, F511_06136, F511_06158, F511_06227, F511_06254,
F511_06257, F511_06273, F511_06275, F511_06392, F511_06401, F511_06434, F511_06512, F511_06531, F511_06540, F511_06579, F511_06582, F511_06587, F511_06606, F511_06623, F511_06627, F511_06636, F511_06642, F511_06679, F511_06701, F511_06703, F511_06821, F511_06880, F511_06935, F511_06991, F511_07009,
F511_07014, F511_07020, F511_07026, F511_07064, F511_07125, F511_07249, F511_07255, F511_07263, F511_07312, F511_07353, F511_07379, F511_07483, F511_07499, F511_07635, F511_07642, F511_07697, F511_07736, F511_07749, F511_07769, F511_07789, F511_07842, F511_07865, F511_07891, F511_07921, F511_07927,
F511_07928, F511_07998, F511_08008, F511_08026, F511_08027, F511_08029, F511_08030, F511_08037, F511_08038, F511_08041, F511_08046, F511_08050, F511_08051, F511_08052, F511_08055, F511_08078, F511_08079, F511_08080, F511_08081, F511_08082, F511_08083, F511_08092, F511_08098, F511_08099, F511_08109,
F511_08111, F511_08117, F511_08118, F511_08119, F511_08121, F511_08122, F511_08123, F511_08124, F511_08126, F511_08127, F511_08128, F511_08129, F511_08191, F511_08209, F511_08322, F511_08339, F511_08342, F511_08360, F511_08370, F511_08379, F511_08419, F511_08489, F511_08490, F511_08492, F511_08494,
F511_08495, F511_08496, F511_08501, F511_08502, F511_08503, F511_08504, F511_08506, F511_08511, F511_08520, F511_08521, F511_08522, F511_08529, F511_08530, F511_08531, F511_08533, F511_08534, F511_08535, F511_08541, F511_08663, F511_08665, F511_08698, F511_08708, F511_08774, F511_08825, F511_08887,
F511_08909, F511_09089, F511_09090, F511_09093, F511_09110, F511_09172, F511_09182, F511_09254, F511_09256, F511_09268, F511_09295, F511_09360, F511_09361, F511_09362, F511_09364, F511_09365, F511_09366, F511_09370, F511_09371, F511_09373, F511_09374, F511_09376, F511_09388, F511_09390, F511_09393,
F511_09394, F511_09396, F511_09399, F511_09403, F511_09404, F511_09407, F511_09408, F511_09438, F511_09445, F511_09447, F511_09449, F511_09451, F511_09457, F511_09458, F511_09464, F511_09525, F511_09546, F511_09548, F511_09577, F511_09583, F511_09657, F511_09676, F511_09703, F511_09723, F511_09726,
F511_09793, F511_09819, F511_09828, F511_09831, F511_09904, F511_09926, F511_09995, F511_10003, F511_10016, F511_10017, F511_10040, F511_10049, F511_10053, F511_10054, F511_10122, F511_10139, F511_10148, F511_10152, F511_10209, F511_10211, F511_10212, F511_10296, F511_10299, F511_10334, F511_10354,
F511_10358, F511_10362, F511_10453, F511_10460, F511_10501, F511_10504, F511_10533, F511_10601, F511_10604, F511_10634, F511_10674, F511_10691, F511_10706, F511_10774, F511_10802, F511_10856, F511_10876, F511_10905, F511_10922, F511_10941, F511_10954, F511_11006, F511_11019, F511_11027, F511_11028,
F511_11031, F511_11063, F511_11075, F511_11126, F511_11210, F511_11223, F511_11245, F511_11299, F511_11308, F511_11313, F511_11337, F511_11489, F511_11520, F511_11538, F511_11549, F511_11603, F511_11630, F511_11633, F511_11655, F511_11707, F511_11714, F511_11727, F511_11733, F511_11746, F511_11837,
F511_11866, F511_11870, F511_11958, F511_11998, F511_12002, F511_12010, F511_12131, F511_12268, F511_12274, F511_12286, F511_12288, F511_12305, F511_12392, F511_12395, F511_12412, F511_12416, F511_12418, F511_12427, F511_12440, F511_12500, F511_12534, F511_12551, F511_12582, F511_12584, F511_12611,
F511_12635, F511_12726, F511_12735, F511_12826, F511_12835, F511_13034, F511_13078, F511_13192, F511_13223, F511_13232, F511_13245, F511_13291, F511_13375, F511_13403, F511_13419, F511_13446, F511_13472, F511_13516, F511_13589, F511_13654, F511_13707, F511_13728, F511_13741, F511_13752, F511_13783,
F511_13827, F511_13843, F511_13846, F511_13882, F511_13958, F511_13983, F511_13991, F511_14048, F511_14074, F511_14086, F511_14088, F511_14144, F511_14148, F511_14216, F511_14343, F511_14356, F511_14372, F511_14410, F511_14442, F511_14449, F511_14499, F511_14507, F511_14534, F511_14537, F511_14555,
F511_14584, F511_14607, F511_14632, F511_14641, F511_14649, F511_14679, F511_14690, F511_14693, F511_14746, F511_14750, F511_14751, F511_14787, F511_14824, F511_14830, F511_14849, F511_14858, F511_14980, F511_14982, F511_14992, F511_15027, F511_15037, F511_15117, F511_15139, F511_15167, F511_15253,
F511_15255, F511_15287, F511_15308, F511_15357, F511_15373, F511_15470, F511_15544, F511_15547, F511_15548, F511_15550, F511_15553, F511_15556, F511_15559, F511_15561, F511_15562, F511_15563, F511_15564, F511_15567, F511_15568, F511_15573, F511_15574, F511_15578, F511_15657, F511_15734, F511_15736,
F511_15747, F511_15784, F511_15795, F511_15825, F511_15828, F511_15882, F511_15896, F511_15921, F511_15924, F511_15957, F511_15966, F511_15987, F511_16020, F511_16027, F511_16092, F511_16108, F511_16109, F511_16132, F511_16146, F511_16147, F511_16179, F511_16198, F511_16202, F511_16208, F511_16209,
F511_16211, F511_16219, F511_16223, F511_16225, F511_16228, F511_16229, F511_16237, F511_16260, F511_16357, F511_16384, F511_16415, F511_16475, F511_16528, F511_16543, F511_16592, F511_16641, F511_16656, F511_16714, F511_16732, F511_16746, F511_16821, F511_16835, F511_16933, F511_16934, F511_16935,
F511_16937, F511_16972, F511_16973, F511_16983, F511_17117, F511_17118, F511_17125, F511_17187, F511_17220, F511_17277, F511_17329, F511_17373, F511_17468, F511_17487, F511_17496, F511_17502, F511_17586, F511_17655, F511_17702, F511_17750, F511_17758, F511_17849, F511_17907, F511_17925, F511_17961,
F511_18013, F511_18021, F511_18022, F511_18036, F511_18091, F511_18101, F511_18109, F511_18118, F511_18142, F511_18168, F511_18194, F511_18225, F511_18279, F511_18295, F511_18316, F511_18326, F511_18350, F511_18363, F511_18371, F511_18396, F511_18436, F511_18463, F511_18482, F511_18502, F511_18533,
F511_18548, F511_18550, F511_18568, F511_18624, F511_18645, F511_18678, F511_18740, F511_18802, F511_18830, F511_18833, F511_18842, F511_18864, F511_18885, F511_18965, F511_18980, F511_19109, F511_19133, F511_19155, F511_19244, F511_19268, F511_19270, F511_19310, F511_19354, F511_19388, F511_19399,
F511_19428, F511_19468, F511_19483, F511_19493, F511_19512, F511_19548, F511_19576, F511_19578, F511_19599, F511_19614, F511_19674, F511_19677, F511_19709, F511_19755, F511_19774, F511_19822, F511_19876, F511_19965, F511_20011, F511_20027, F511_20031, F511_20142, F511_20175, F511_20183, F511_20185,
F511_20359, F511_20363, F511_20407, F511_20449, F511_20455, F511_20456, F511_20461, F511_20475, F511_20518, F511_20523, F511_20535, F511_20543, F511_20549, F511_20559, F511_20583, F511_20585, F511_20610, F511_20623, F511_20695, F511_20892, F511_20907, F511_20928, F511_20994, F511_21049, F511_21054,
F511_21068, F511_21070, F511_21076, F511_21079, F511_21102, F511_21110, F511_21129, F511_21135, F511_21137, F511_21139, F511_21166, F511_21200, F511_21213, F511_21243, F511_21250, F511_21266, F511_21285, F511_21294, F511_21309, F511_21313, F511_21375, F511_21453, F511_21523, F511_21539, F511_21545,
F511_21546, F511_21548, F511_21555, F511_21592, F511_21608, F511_21622, F511_21644, F511_21684, F511_21693, F511_21700, F511_21734, F511_21769, F511_21776, F511_21834, F511_21889, F511_21897, F511_21947, F511_21949, F511_22076, F511_22111, F511_22138, F511_22218, F511_22223, F511_22235, F511_22257,
F511_22262, F511_22318, F511_22345, F511_22352, F511_22355, F511_22423, F511_22436, F511_22451, F511_22507, F511_22511, F511_22544, F511_22553, F511_22575, F511_22695, F511_22754, F511_22756, F511_22780, F511_22785, F511_22850, F511_22878, F511_22954, F511_23018, F511_23027, F511_23045, F511_23168,
F511_23205, F511_23234, F511_23248, F511_23340, F511_23356, F511_23385, F511_23403, F511_23427, F511_23429, F511_23435, F511_23476, F511_23534, F511_23537, F511_23559, F511_23586, F511_23686, F511_23689, F511_23699, F511_23708, F511_23712, F511_23736, F511_23738, F511_23777, F511_23792, F511_23828,
F511_23902, F511_23903, F511_23971, F511_23976, F511_24007, F511_24102, F511_24123, F511_24125, F511_24145, F511_24159, F511_24164, F511_24253, F511_24274, F511_24281, F511_24282, F511_24283, F511_24344, F511_24345, F511_24365, F511_24376, F511_24472, F511_24476, F511_24585, F511_24592, F511_24606,
F511_24710, F511_24713, F511_24717, F511_24750, F511_24785, F511_24823, F511_24829, F511_24856, F511_24863, F511_24880, F511_24895, F511_24899, F511_24918, F511_24935, F511_25039, F511_25094, F511_25108, F511_25128, F511_25139, F511_25194, F511_25200, F511_25204, F511_25207, F511_25209, F511_25210,
F511_25253, F511_25284, F511_25288, F511_25318, F511_25328, F511_25346, F511_25395, F511_25485, F511_25502, F511_25563, F511_25567, F511_25651, F511_25667, F511_25707, F511_25765, F511_25779, F511_25851, F511_25855, F511_25885, F511_25952, F511_26077, F511_26098, F511_26111, F511_26220, F511_26252,
F511_26256, F511_26257, F511_26281, F511_26320, F511_26328, F511_26362, F511_26491, F511_26492, F511_26509, F511_26515, F511_26525, F511_26541, F511_26579, F511_26649, F511_26670, F511_26725, F511_26751, F511_26931, F511_26937, F511_27027, F511_27105, F511_27184, F511_27190, F511_27279, F511_27282,
F511_27310, F511_27321, F511_27429, F511_27494, F511_27529, F511_27535, F511_27567, F511_27615, F511_27717, F511_27726, F511_27735, F511_27775, F511_27776, F511_27779, F511_27801, F511_27817, F511_27833, F511_27843, F511_27870, F511_27921, F511_27926, F511_27948, F511_27988, F511_28019, F511_28045,
F511_28046, F511_28054, F511_28095, F511_28281, F511_28293, F511_28307, F511_28317, F511_28365, F511_28429, F511_28472, F511_28473, F511_28477, F511_28484, F511_28518, F511_28545, F511_28600, F511_28603, F511_28631, F511_28636, F511_28638, F511_28640, F511_28641, F511_28642, F511_28645, F511_28693,
F511_28720, F511_28788, F511_28806, F511_28813, F511_28828, F511_28861, F511_28908, F511_28956, F511_28962, F511_29006, F511_29064, F511_29074, F511_29082, F511_29094, F511_29170, F511_29254, F511_29285, F511_29328, F511_29370, F511_29380, F511_29397, F511_29404, F511_29423, F511_29430, F511_29442,
F511_29467, F511_29490, F511_29599, F511_29616, F511_29646, F511_29658, F511_29660, F511_29706, F511_29718, F511_29735, F511_29752, F511_29771, F511_29827, F511_29830, F511_29853, F511_29857, F511_29924, F511_29935, F511_29951, F511_29953, F511_29954, F511_29956, F511_29959, F511_29960, F511_29965,
F511_30041, F511_30042, F511_30080, F511_30134, F511_30140, F511_30224, F511_30238, F511_30286, F511_30303, F511_30307, F511_30327, F511_30372, F511_30376, F511_30406, F511_30416, F511_30456, F511_30473, F511_30490, F511_30501, F511_30556, F511_30617, F511_30689, F511_30764, F511_30830, F511_30838,
F511_30854, F511_30946, F511_30981, F511_31015, F511_31034, F511_31113, F511_31164, F511_31200, F511_31230, F511_31273, F511_31274, F511_31276, F511_31294, F511_31295, F511_31302, F511_31315, F511_31325, F511_31344, F511_31347, F511_31356, F511_31544, F511_31564, F511_31583, F511_31631, F511_31668,
F511_31681, F511_31682, F511_31718, F511_31777, F511_31780, F511_31782, F511_31850, F511_31875, F511_31885, F511_31913, F511_31940, F511_31949, F511_32025, F511_32063, F511_32072, F511_32086, F511_32095, F511_32097, F511_32099, F511_32185, F511_32214, F511_32216, F511_32224, F511_32249, F511_32266,
F511_32290, F511_32303, F511_32315, F511_32318, F511_32327, F511_32371, F511_32461, F511_32482, F511_32512, F511_32519, F511_32565, F511_32582, F511_32717, F511_32753, F511_32757, F511_32790, F511_32827, F511_32890, F511_32912, F511_32969, F511_32984, F511_32992, F511_33014, F511_33025, F511_33115,
F511_33262, F511_33264, F511_33269, F511_33291, F511_33292, F511_33293, F511_33294, F511_33317, F511_33359, F511_33364, F511_33389, F511_33416, F511_33420, F511_33450, F511_33460, F511_33464, F511_33490, F511_33515, F511_33561, F511_33564, F511_33580, F511_33606, F511_33686, F511_33704, F511_33808,
F511_33812, F511_33824, F511_33924, F511_33949, F511_33982, F511_34004, F511_34010, F511_34030, F511_34031, F511_34100, F511_34101, F511_34102, F511_34122, F511_34181, F511_34198, F511_34223, F511_34326, F511_34338, F511_34402, F511_34458, F511_34480, F511_34551, F511_34603, F511_34612, F511_34661,
F511_34700, F511_34737, F511_34739, F511_34740, F511_34897, F511_34917, F511_34922, F511_34937, F511_34974, F511_34997, F511_35016, F511_35028, F511_35094, F511_35211, F511_35222, F511_35251, F511_35252, F511_35302, F511_35321, F511_35387, F511_35419, F511_35444, F511_35464, F511_35473, F511_35485,
F511_35486, F511_35502, F511_35516, F511_35553, F511_35556, F511_35600, F511_35604, F511_35606, F511_35607, F511_35618, F511_35658, F511_35670, F511_35678, F511_35683, F511_35705, F511_35723, F511_35743, F511_35759, F511_35802, F511_35831, F511_35874, F511_35956, F511_35989, F511_36029, F511_36044,
F511_36071, F511_36096, F511_36120, F511_36129, F511_36191, F511_36205, F511_36230, F511_36234, F511_36249, F511_36264, F511_36265, F511_36297, F511_36325, F511_36436, F511_36462, F511_36482, F511_36499, F511_36518, F511_36540, F511_36574, F511_36601, F511_36663, F511_36685, F511_36704, F511_36713,
F511_36717, F511_36754, F511_36756, F511_36828, F511_36925, F511_36935, F511_36950, F511_37023, F511_37027, F511_37072, F511_37167, F511_37212, F511_37229, F511_37254, F511_37259, F511_37285, F511_37308, F511_37342, F511_37370, F511_37373, F511_37408, F511_37459, F511_37495, F511_37586, F511_37660,
F511_37700, F511_37772, F511_37773, F511_37822, F511_37825, F511_37835, F511_37850, F511_37861, F511_37907, F511_37944, F511_37953, F511_37960, F511_38087, F511_38280, F511_38309, F511_38329, F511_38402, F511_38450, F511_38454, F511_38474, F511_38532, F511_38563, F511_38588, F511_38591, F511_38629,
F511_38680, F511_38690, F511_38703, F511_38716, F511_38745, F511_38753, F511_38761, F511_38815, F511_38822, F511_38834, F511_38860, F511_38873, F511_38885, F511_38922, F511_38950, F511_39009, F511_39042, F511_39190, F511_39196, F511_39218, F511_39227, F511_39333, F511_39341, F511_39348, F511_39479,
F511_39538, F511_39547, F511_39565, F511_39691, F511_39705, F511_39730, F511_39794, F511_39874, F511_39880, F511_39935, F511_39936, F511_39996, F511_40032, F511_40048, F511_40059, F511_40075, F511_40086, F511_40094, F511_40211, F511_40239, F511_40255, F511_40298, F511_40370, F511_40374, F511_40394,
F511_40428, F511_40436, F511_40470, F511_40545, F511_40567, F511_40686, F511_40712, F511_40736, F511_40768, F511_40828, F511_40831, F511_40876, F511_40912, F511_40948, F511_40959, F511_40999, F511_41014, F511_41086, F511_41170, F511_41207, F511_41241, F511_41283, F511_41303, F511_41325, F511_41355,
F511_41604, F511_41666, F511_41674, F511_41704, F511_41716, F511_41718, F511_41730, F511_41738, F511_41812, F511_41839, F511_41847, F511_41870, F511_41915, F511_41987, F511_42014, F511_42108, F511_42109, F511_42133, F511_42143, F511_42197, F511_42200, F511_42248, F511_42256, F511_42275, F511_42372,
F511_42381, F511_42465, F511_42500, F511_42518, F511_42526, F511_42555, F511_42567, F511_42571, F511_42666, F511_42699, F511_42703, F511_42747, F511_42755, F511_42778, F511_42785, F511_42939, F511_42951, F511_42992, F511_43095, F511_43102, F511_43142, F511_43191, F511_43192, F511_43194, F511_43209,
F511_43215, F511_43223, F511_43227, F511_43230, F511_43231, F511_43240, F511_43258, F511_43275, F511_43278, F511_43294, F511_43301, F511_43309, F511_43324, F511_43363, F511_43364, F511_43381, F511_43409, F511_43434, F511_43437, F511_43470, F511_43538, F511_43545, F511_43558, F511_43569, F511_43607,
F511_43629, F511_43630, F511_43659, F511_43669, F511_43672, F511_43693, F511_43718, F511_43728, F511_43742, F511_43746, F511_43846, F511_43851, F511_43889, F511_43915, F511_43925, F511_43948, F511_43960, F511_43976, F511_44018, F511_44037, F511_44043, F511_44103, F511_44129, F511_44133, F511_44152,
F511_44167, F511_44187, F511_44235, F511_44275, F511_44355, F511_44356, F511_44421, F511_44422, F511_44425, F511_44434, F511_44441, F511_44455, F511_44528, F511_44546, F511_44556, F511_44561, F511_44600, F511_44648, F511_44649, F511_44696, F511_44798, F511_44826, F511_44867, F511_44884, F511_44912,
F511_44913, F511_44949, F511_44965, F511_44984, F511_44989, F511_45009, F511_45018, F511_45079, F511_45083, F511_45100, F511_45105, F511_45136, F511_45138, F511_45140, F511_45162, F511_45168, F511_45171, F511_45174, F511_45176, F511_45178, F511_45189, F511_45191, F511_45197, F511_45203, F511_45211,
F511_45216, F511_45226, F511_45227, F511_45240, F511_45256, F511_45267, F511_45271, F511_45281, F511_45282, F511_45311, F511_45320, F511_45332, F511_45334, F511_45347, F511_45358, F511_45365, F511_45370, F511_45384, F511_45386, F511_45410, F511_45425, F511_45445, F511_45463, F511_45468, F511_45479,
F511_45493, F511_45513, F511_45519, F511_45528, F511_45532, F511_45536, F511_45539, F511_45557, F511_45559, F511_45565, F511_45573, F511_45585, F511_45591, F511_45601, F511_45605, F511_45610, F511_45644, F511_45651, F511_45652, F511_45660, F511_45667, F511_45692, F511_45696, F511_45699, F511_45708,
F511_45726, F511_45763, F511_45764, F511_45768, F511_45769, F511_45776, F511_45781, F511_45788, F511_45789, F511_45792, F511_45802, F511_45817, F511_45827, F511_45838, F511_45854, F511_45855, F511_45862, F511_45871, F511_45873, F511_45877, F511_45892, F511_45903, F511_45907, F511_45914, F511_45925,
F511_45934, F511_45937, F511_45962, F511_45972, F511_45978, F511_45982, F511_45992, F511_45997, F511_45998, F511_46003, F511_46016, F511_46024, F511_46032, F511_46053, F511_46057, F511_46064, F511_46065, F511_46077, F511_46080, F511_46100, F511_46101, F511_46106, F511_46131, F511_46144, F511_46147,
F511_46148, F511_46150, F511_46152, F511_46153, F511_46163, F511_46186, F511_46195, F511_46225, F511_46230, F511_46231, F511_46234, F511_46255, F511_46256, F511_46258, F511_46289, F511_46299, F511_46304, F511_46307, F511_46328, F511_46346, F511_46353, F511_46365, F511_46385, F511_46389, F511_46395,
F511_46415, F511_46417, F511_46421, F511_46427, F511_46433, F511_46441, F511_46443, F511_46464, F511_46470, F511_46479, F511_46480, F511_46501, F511_46509, F511_46511, F511_46540, F511_46541, F511_46544, F511_46545, F511_46550, F511_46555, F511_46594, F511_46606, F511_46612, F511_46614, F511_46617,
F511_46637, F511_46642, F511_46644, F511_46655, F511_46658, F511_46659, F511_46669, F511_46682, F511_46690, F511_46700, F511_46707, F511_46721, F511_46738, F511_46777, F511_46796, F511_46800, F511_46802, F511_46809, F511_46815, F511_46837, F511_46841, F511_46843, F511_46845, F511_46861, F511_46866,
F511_46875, F511_46881, F511_46884, F511_46887, F511_46888, F511_46900, F511_46910, F511_46916, F511_46925, F511_46934, F511_46935, F511_46936, F511_46939, F511_46941, F511_46949, F511_46961, F511_46969, F511_46973, F511_46980, F511_46985, F511_46987, F511_46995, F511_47005, F511_47008, F511_47017,
F511_47019, F511_47028, F511_47030, F511_47031, F511_47042, F511_47043, F511_47046, F511_47048, F511_47049, F511_47086, F511_47089, F511_47090, F511_47092, F511_47113, F511_47134, F511_47136, F511_47137, F511_47147, F511_47150, F511_47152, F511_47170, F511_47175, F511_47177, F511_47189, F511_47221,
F511_47222, F511_47250, F511_47260, F511_47267, F511_47283, F511_47302, F511_47313, F511_47318, F511_47321, F511_47338, F511_47343, F511_47360, F511_47361, F511_47382, F511_47385, F511_47389, F511_47405, F511_47426, F511_47443, F511_47505, F511_47518, F511_47527, F511_47565, F511_47573, F511_47614,
F511_47630, F511_47646, F511_47663, F511_47673, F511_47705, F511_47713, F511_47740, F511_47741, F511_47743, F511_47757
